Organism: Homo sapiens
Evidence: text mining, prediction, high-throughput screens or automatic expansion of pathway diagrams; not curated as such by hand

Text-mined or predicted regulation:
- Transcription factors without a cited paper, each regulates transcription of [this gene product]: CTCF [PAZAR, DoRothEA confidence D]

Intercellular roles and location: intracellular

Target: TCEAL2
Identifier: Q9H3H9
Protein name: Transcription elongation factor A protein-like 2